Myo-inositol biosynthesis in Crocodylus porosus

Class: Polyol metabolism. Proteins placed by automatic annotation (unreviewed entries).

Sub-pathway: myo-inositol from D-glucose 6-phosphate
Step 1 of 2: inositol-3-phosphate synthase (EC 5.5.1.4). Genes: ISYNA1 (A0A7M4FBS4)
  D-glucose 6-phosphate = 1D-myo-inositol 3-phosphate [RHEA:10716]
Step 2 of 2: inositol-phosphate phosphatase (EC 3.1.3.25). Genes: IMPA2 (A0A7M4FVM7)
  a myo-inositol phosphate + H2O = myo-inositol + phosphate [RHEA:24056]
Step 2 of 2: inositol-phosphate phosphatase (EC 3.1.3.25); D-galactose 1-phosphate phosphatase (EC 3.1.3.94). Genes: IMPA1 (A0A7M4DW23)
  a myo-inositol phosphate + H2O = myo-inositol + phosphate [RHEA:24056]
  alpha-D-glucose 1-phosphate + H2O = D-glucose + phosphate [RHEA:19933]
  1D-myo-inositol 2-phosphate + H2O = myo-inositol + phosphate [RHEA:44152]
  1D-myo-inositol 5-phosphate + H2O = myo-inositol + phosphate [RHEA:44156]
  alpha-D-galactose 1-phosphate + H2O = D-galactose + phosphate [RHEA:29315]
  1D-myo-inositol 3-phosphate + H2O = myo-inositol + phosphate [RHEA:30739]
  adenosine 2'-phosphate + H2O = adenosine + phosphate [RHEA:37343]
  glycerol 2-phosphate + H2O = glycerol + phosphate [RHEA:13105]
  1D-myo-inositol 1-phosphate + H2O = myo-inositol + phosphate [RHEA:27670]
  1D-myo-inositol 4-phosphate + H2O = myo-inositol + phosphate [RHEA:30735]
  1D-myo-inositol 6-phosphate + H2O = myo-inositol + phosphate [RHEA:44160]
  scyllo-inositol 1-phosphate + H2O = scyllo-inositol + phosphate [RHEA:82131]
  D-glucose 6-phosphate + H2O = D-glucose + phosphate [RHEA:16689]
  beta-D-fructose 1-phosphate + H2O = D-fructose + phosphate [RHEA:35603]
Step 2 of 2: inositol-phosphate phosphatase (EC 3.1.3.25); D-galactose 1-phosphate phosphatase (EC 3.1.3.94). Genes: IMPA1 (A0A7M4FPJ8)
  a myo-inositol phosphate + H2O = myo-inositol + phosphate [RHEA:24056]
  alpha-D-galactose 1-phosphate + H2O = D-galactose + phosphate [RHEA:29315]
  1D-myo-inositol 3-phosphate + H2O = myo-inositol + phosphate [RHEA:30739]
  alpha-D-glucose 1-phosphate + H2O = D-glucose + phosphate [RHEA:19933]
  adenosine 2'-phosphate + H2O = adenosine + phosphate [RHEA:37343]
  1D-myo-inositol 5-phosphate + H2O = myo-inositol + phosphate [RHEA:44156]
  1D-myo-inositol 2-phosphate + H2O = myo-inositol + phosphate [RHEA:44152]
  1D-myo-inositol 6-phosphate + H2O = myo-inositol + phosphate [RHEA:44160]
  1D-myo-inositol 1-phosphate + H2O = myo-inositol + phosphate [RHEA:27670]
  glycerol 2-phosphate + H2O = glycerol + phosphate [RHEA:13105]
  1D-myo-inositol 4-phosphate + H2O = myo-inositol + phosphate [RHEA:30735]
  D-glucose 6-phosphate + H2O = D-glucose + phosphate [RHEA:16689]
  scyllo-inositol 1-phosphate + H2O = scyllo-inositol + phosphate [RHEA:82131]
  beta-D-fructose 1-phosphate + H2O = D-fructose + phosphate [RHEA:35603]
